A KEGG organism pathway
Organism: Glutamicibacter mysorens (Prokaryotes > Bacteria > Actinomycetota > Glutamicibacter)
The steps and any description are KEGG's general ones. This genome's genes are matched to them by orthology.

[Reaction sequence 1]
(1) D-Glyceraldehyde 3-phosphate + Pyruvate <=> 1-Deoxy-D-xylulose 5-phosphate. Pyruvate + D-Glyceraldehyde 3-phosphate <=> 1-Deoxy-D-xylulose 5-phosphate + CO2 (R05636, EC 2.2.1.7). Catalysed by 1-deoxy-D-xylulose-5-phosphate synthase: dxs (XH9_15425).
(2) 1-Deoxy-D-xylulose 5-phosphate => 2-C-Methyl-D-erythritol 4-phosphate. 2-C-Methyl-D-erythritol 4-phosphate + NADP+ <=> 1-Deoxy-D-xylulose 5-phosphate + NADPH + H+ (R05688, EC 1.1.1.267). Catalysed by 1-deoxy-D-xylulose-5-phosphate reductoisomerase: dxr (XH9_03815).
(3) 2-C-Methyl-D-erythritol 4-phosphate => 4-(Cytidine 5'-diphospho)-2-C-methyl-D-erythritol. 2-C-Methyl-D-erythritol 4-phosphate + CTP <=> 4-(Cytidine 5'-diphospho)-2-C-methyl-D-erythritol + Diphosphate (R05633, EC 2.7.7.60). Catalysed by 2-C-methyl-D-erythritol 4-phosphate cytidylyltransferase / 2-C-methyl-D-erythritol 2,4-cyclodiphosphate synthase: ispD (XH9_06115).
(4) 4-(Cytidine 5'-diphospho)-2-C-methyl-D-erythritol => 2-Phospho-4-(cytidine 5'-diphospho)-2-C-methyl-D-erythritol. 4-(Cytidine 5'-diphospho)-2-C-methyl-D-erythritol + ATP <=> 2-Phospho-4-(cytidine 5'-diphospho)-2-C-methyl-D-erythritol + ADP (R05634, EC 2.7.1.148). Catalysed by 4-diphosphocytidyl-2-C-methyl-D-erythritol kinase: XH9_04715.
(5) 2-Phospho-4-(cytidine 5'-diphospho)-2-C-methyl-D-erythritol => 2-C-Methyl-D-erythritol 2,4-cyclodiphosphate. 2-Phospho-4-(cytidine 5'-diphospho)-2-C-methyl-D-erythritol <=> 2-C-Methyl-D-erythritol 2,4-cyclodiphosphate + CMP (R05637, EC 4.6.1.12). Catalysed by 2-C-methyl-D-erythritol 4-phosphate cytidylyltransferase / 2-C-methyl-D-erythritol 2,4-cyclodiphosphate synthase: ispD.
(6) 2-C-Methyl-D-erythritol 2,4-cyclodiphosphate => 1-Hydroxy-2-methyl-2-butenyl 4-diphosphate. 2-C-Methyl-D-erythritol 2,4-cyclodiphosphate + 2 Reduced ferredoxin <=> 1-Hydroxy-2-methyl-2-butenyl 4-diphosphate + H2O + 2 Oxidized ferredoxin (R08689, EC 1.17.7.1). Catalysed by (E)-4-hydroxy-3-methylbut-2-enyl-diphosphate synthase: ispG (XH9_03790). Alternatively: 1-Hydroxy-2-methyl-2-butenyl 4-diphosphate + H2O + Oxidized flavodoxin <=> 2-C-Methyl-D-erythritol 2,4-cyclodiphosphate + Reduced flavodoxin (R10859, EC 1.17.7.3). Catalysed by (E)-4-hydroxy-3-methylbut-2-enyl-diphosphate synthase: ispG.
(7) 1-Hydroxy-2-methyl-2-butenyl 4-diphosphate => Isopentenyl diphosphate. 1-Hydroxy-2-methyl-2-butenyl 4-diphosphate + 2 Reduced ferredoxin + 2 H+ <=> Isopentenyl diphosphate + 2 Oxidized ferredoxin + H2O (R05884, EC 1.17.7.4). Catalysed by 4-hydroxy-3-methylbut-2-en-1-yl diphosphate reductase: XH9_14350.
(8) Isopentenyl diphosphate <=> Dimethylallyl diphosphate (R01123, EC 5.3.3.2). Catalysed by isopentenyl-diphosphate Delta-isomerase: idi (XH9_01760).

[Reaction sequence 2]
(1) Dimethylallyl diphosphate + Isopentenyl diphosphate => Geranyl diphosphate. Dimethylallyl diphosphate + Isopentenyl diphosphate <=> Diphosphate + Geranyl diphosphate (R01658, EC 2.5.1.1). Catalysed by geranylgeranyl diphosphate synthase, type I: XH9_15065.
(2) Geranyl diphosphate + Isopentenyl diphosphate => trans,trans-Farnesyl diphosphate. Geranyl diphosphate + Isopentenyl diphosphate <=> Diphosphate + trans,trans-Farnesyl diphosphate (R02003, EC 2.5.1.10). Catalysed by geranylgeranyl diphosphate synthase, type I: XH9_15065.
(3) trans,trans-Farnesyl diphosphate + Isopentenyl diphosphate => Geranylgeranyl diphosphate. trans,trans-Farnesyl diphosphate + Isopentenyl diphosphate <=> Diphosphate + Geranylgeranyl diphosphate (R02061, EC 2.5.1.29). Catalysed by geranylgeranyl diphosphate synthase, type I: XH9_15065.

[Further reactions]
* Acetyl-CoA <=> Acetoacetyl-CoA. 2 Acetyl-CoA <=> CoA + Acetoacetyl-CoA (R00238, EC 2.3.1.9). Catalysed by acetyl-CoA C-acetyltransferase: XH9_00575, XH9_11330, XH9_16045.
* Geranyl diphosphate + Isopentenyl diphosphate => 2-cis,6-trans-Farnesyl diphosphate. Geranyl diphosphate + Isopentenyl diphosphate <=> 2-cis,6-trans-Farnesyl diphosphate + Diphosphate (R08528, EC 2.5.1.68). Catalysed by short-chain Z-isoprenyl diphosphate synthase: XH9_04885.
* 1-Hydroxy-2-methyl-2-butenyl 4-diphosphate => Dimethylallyl diphosphate. Dimethylallyl diphosphate + 2 Oxidized ferredoxin + H2O <=> 1-Hydroxy-2-methyl-2-butenyl 4-diphosphate + 2 Reduced ferredoxin + 2 H+ (R08210, EC 1.17.7.4). Catalysed by 4-hydroxy-3-methylbut-2-en-1-yl diphosphate reductase: XH9_14350.
* trans,trans-Farnesyl diphosphate => di-trans,poly-cis-Undecaprenyl diphosphate. trans,trans-Farnesyl diphosphate + 8 Isopentenyl diphosphate <=> di-trans,poly-cis-Undecaprenyl diphosphate + 8 Diphosphate (R06447, EC 2.5.1.31). Catalysed by undecaprenyl diphosphate synthase: XH9_00260.

This pathway is Terpenoid backbone biosynthesis - Glutamicibacter mysorens.
KEGG pathway gmy00900
Class: Metabolism > Metabolism of terpenoids and polyketides

[Modules complete in this genome]
* C10-C20 isoprenoid biosynthesis, bacteria (M00364)
* C10-C20 isoprenoid biosynthesis, archaea (M00365)
* C5 isoprenoid biosynthesis, non-mevalonate pathway (M00096)
